Pathway: Fatty acid elongation - Fusarium venenatum
KEGG pathway fvn00062
Organism: Fusarium venenatum (Eukaryotes > Fungi > Ascomycetes > Sordariomycetes)
The steps and any description are KEGG's general ones. This genome's genes are matched to them by orthology.
Class: Metabolism > Lipid metabolism

## Fatty acid elongation in mitochondria (module M00085, partly present)
1. Acyl-CoA + Acetyl-CoA => 3-Oxoacyl-CoA. Reaction R00391. No gene is listed for this step.
2. 3-Oxoacyl-CoA <=> (3S)-3-Hydroxyacyl-CoA. (3S)-3-Hydroxyacyl-CoA + NAD+ <=> 3-Oxoacyl-CoA + NADH + H+ (R01778, EC 1.1.1.35). Catalysed by 3-hydroxyacyl-CoA dehydrogenase: FVRRES_00084.
3. (3S)-3-Hydroxyacyl-CoA <=> trans-2,3-Dehydroacyl-CoA. (3S)-3-Hydroxyacyl-CoA <=> trans-2,3-Dehydroacyl-CoA + H2O (R02685, EC 4.2.1.17). Catalysed by enoyl-CoA hydratase: FVRRES_06180, FVRRES_10777.
4. trans-2,3-Dehydroacyl-CoA => Acyl-CoA. Acyl-CoA + NADP+ <=> trans-2,3-Dehydroacyl-CoA + NADPH + H+ (R07162, EC 1.3.1.38). Catalysed by mitochondrial enoyl-[acyl-carrier protein] reductase / trans-2-enoyl-CoA reductase: FVRRES_05129.
5. From the substrate of step 1: Butanoyl-CoA + Acetyl-CoA => 3-Oxohexanoyl-CoA. Reaction R01177. No gene is listed for this step.
6. 3-Oxohexanoyl-CoA <=> (S)-Hydroxyhexanoyl-CoA. (S)-Hydroxyhexanoyl-CoA + NAD+ <=> 3-Oxohexanoyl-CoA + NADH + H+ (R04748, EC 1.1.1.35). Catalysed by 3-hydroxyacyl-CoA dehydrogenase: FVRRES_00084.
7. (S)-Hydroxyhexanoyl-CoA <=> trans-Hex-2-enoyl-CoA. (S)-Hydroxyhexanoyl-CoA <=> trans-Hex-2-enoyl-CoA + H2O (R04749, EC 4.2.1.17). Catalysed by enoyl-CoA hydratase: FVRRES_06180, FVRRES_10777.
8. trans-Hex-2-enoyl-CoA => Hexanoyl-CoA. trans-Hex-2-enoyl-CoA + NADPH + H+ <=> Hexanoyl-CoA + NADP+ (R06985, EC 1.3.1.38). Catalysed by mitochondrial enoyl-[acyl-carrier protein] reductase / trans-2-enoyl-CoA reductase: FVRRES_05129.
9. Hexanoyl-CoA + Acetyl-CoA => 3-Oxooctanoyl-CoA. Reaction R04747. No gene is listed for this step.
10. 3-Oxooctanoyl-CoA <=> (S)-3-Hydroxyoctanoyl-CoA. (S)-3-Hydroxyoctanoyl-CoA + NAD+ <=> 3-Oxooctanoyl-CoA + NADH + H+ (R04745, EC 1.1.1.35). Catalysed by 3-hydroxyacyl-CoA dehydrogenase: FVRRES_00084.
11. (S)-3-Hydroxyoctanoyl-CoA <=> trans-Oct-2-enoyl-CoA. (S)-3-Hydroxyoctanoyl-CoA <=> trans-Oct-2-enoyl-CoA + H2O (R04746, EC 4.2.1.17). Catalysed by enoyl-CoA hydratase: FVRRES_06180, FVRRES_10777.
12. trans-Oct-2-enoyl-CoA => Octanoyl-CoA. Octanoyl-CoA + NADP+ <=> trans-Oct-2-enoyl-CoA + NADPH + H+ (R03776, EC 1.3.1.38). Catalysed by mitochondrial enoyl-[acyl-carrier protein] reductase / trans-2-enoyl-CoA reductase: FVRRES_05129.
13. Octanoyl-CoA + Acetyl-CoA => 3-Oxodecanoyl-CoA. Reaction R03778. No gene is listed for this step.
14. 3-Oxodecanoyl-CoA <=> (S)-Hydroxydecanoyl-CoA. (S)-Hydroxydecanoyl-CoA + NAD+ <=> 3-Oxodecanoyl-CoA + NADH + H+ (R04743, EC 1.1.1.35). Catalysed by 3-hydroxyacyl-CoA dehydrogenase: FVRRES_00084.
15. (S)-Hydroxydecanoyl-CoA <=> trans-Dec-2-enoyl-CoA. (S)-Hydroxydecanoyl-CoA <=> trans-Dec-2-enoyl-CoA + H2O (R04744, EC 4.2.1.17). Catalysed by enoyl-CoA hydratase: FVRRES_06180, FVRRES_10777.
16. trans-Dec-2-enoyl-CoA => Decanoyl-CoA. Decanoyl-CoA + NADP+ <=> trans-Dec-2-enoyl-CoA + NADPH + H+ (R04753, EC 1.3.1.38). Catalysed by mitochondrial enoyl-[acyl-carrier protein] reductase / trans-2-enoyl-CoA reductase: FVRRES_05129.
17. Decanoyl-CoA + Acetyl-CoA => 3-Oxododecanoyl-CoA. Reaction R04742. No gene is listed for this step.
18. 3-Oxododecanoyl-CoA <=> (S)-3-Hydroxydodecanoyl-CoA. (S)-3-Hydroxydodecanoyl-CoA + NAD+ <=> 3-Oxododecanoyl-CoA + NADH + H+ (R04741, EC 1.1.1.35). Catalysed by 3-hydroxyacyl-CoA dehydrogenase: FVRRES_00084.
19. (S)-3-Hydroxydodecanoyl-CoA <=> 2-trans-Dodecenoyl-CoA. (S)-3-Hydroxydodecanoyl-CoA <=> 2-trans-Dodecenoyl-CoA + H2O (R04170, EC 4.2.1.17). Catalysed by enoyl-CoA hydratase: FVRRES_06180, FVRRES_10777.
20. 2-trans-Dodecenoyl-CoA => Lauroyl-CoA. Lauroyl-CoA + NADP+ <=> 2-trans-Dodecenoyl-CoA + NADPH + H+ (R03856, EC 1.3.1.38). Catalysed by mitochondrial enoyl-[acyl-carrier protein] reductase / trans-2-enoyl-CoA reductase: FVRRES_05129.
21. Lauroyl-CoA + Acetyl-CoA => 3-Oxotetradecanoyl-CoA. Reaction R03858. No gene is listed for this step.
22. 3-Oxotetradecanoyl-CoA <=> (S)-3-Hydroxytetradecanoyl-CoA. (S)-3-Hydroxytetradecanoyl-CoA + NAD+ <=> 3-Oxotetradecanoyl-CoA + NADH (R04739, EC 1.1.1.35). Catalysed by 3-hydroxyacyl-CoA dehydrogenase: FVRRES_00084.
23. (S)-3-Hydroxytetradecanoyl-CoA <=> trans-Tetradec-2-enoyl-CoA. (S)-3-Hydroxytetradecanoyl-CoA <=> trans-Tetradec-2-enoyl-CoA + H2O (R04740, EC 4.2.1.17). Catalysed by enoyl-CoA hydratase: FVRRES_06180, FVRRES_10777.
24. trans-Tetradec-2-enoyl-CoA => Tetradecanoyl-CoA. Tetradecanoyl-CoA + NADP+ <=> trans-Tetradec-2-enoyl-CoA + NADPH + H+ (R03989, EC 1.3.1.38). Catalysed by mitochondrial enoyl-[acyl-carrier protein] reductase / trans-2-enoyl-CoA reductase: FVRRES_05129.
25. Tetradecanoyl-CoA + Acetyl-CoA => 3-Oxopalmitoyl-CoA. Reaction R03991. No gene is listed for this step.
26. 3-Oxopalmitoyl-CoA <=> (S)-3-Hydroxyhexadecanoyl-CoA. (S)-3-Hydroxyhexadecanoyl-CoA + NAD+ <=> 3-Oxopalmitoyl-CoA + NADH + H+ (R04737, EC 1.1.1.35). Catalysed by 3-hydroxyacyl-CoA dehydrogenase: FVRRES_00084.
27. (S)-3-Hydroxyhexadecanoyl-CoA <=> trans-Hexadec-2-enoyl-CoA. (S)-3-Hydroxyhexadecanoyl-CoA <=> trans-Hexadec-2-enoyl-CoA + H2O (R04738, EC 4.2.1.17). Catalysed by enoyl-CoA hydratase: FVRRES_06180, FVRRES_10777.
28. trans-Hexadec-2-enoyl-CoA => Palmitoyl-CoA. Palmitoyl-CoA + NADP+ <=> trans-Hexadec-2-enoyl-CoA + NADPH + H+ (R01278, EC 1.3.1.38). Catalysed by mitochondrial enoyl-[acyl-carrier protein] reductase / trans-2-enoyl-CoA reductase: FVRRES_05129.

## Further reactions
Palmitoyl-CoA => Hexadecanoic acid. Palmitoyl-CoA + H2O <=> CoA + Hexadecanoic acid (R01274, EC 3.1.2.22). Catalysed by palmitoyl-protein thioesterase: FVRRES_08401.
Malonyl-CoA + Very-long-chain acyl-CoA => Very-long-chain 3-oxoacyl-CoA. Very-long-chain acyl-CoA + Malonyl-CoA <=> Very-long-chain 3-oxoacyl-CoA + CO2 + CoA (R10825, EC 2.3.1.199). Catalysed by fatty acid elongase 3: FVRRES_12161.
Very-long-chain 3-oxoacyl-CoA => Very-long-chain (3R)-3-hydroxyacyl-CoA. Very-long-chain (3R)-3-hydroxyacyl-CoA + NADP+ <=> Very-long-chain 3-oxoacyl-CoA + NADPH + H+ (R10826, EC 1.1.1.330). Catalysed by 17beta-estradiol 17-dehydrogenase / very-long-chain 3-oxoacyl-CoA reductase: FVRRES_08524.
Very-long-chain (3R)-3-hydroxyacyl-CoA => Very-long-chain trans-2,3-dehydroacyl-CoA. Very-long-chain (3R)-3-hydroxyacyl-CoA <=> Very-long-chain trans-2,3-dehydroacyl-CoA + H2O (R10827, EC 4.2.1.134). Catalysed by very-long-chain (3R)-3-hydroxyacyl-CoA dehydratase: FVRRES_08281, FVRRES_12107.
Very-long-chain trans-2,3-dehydroacyl-CoA => Long-chain acyl-CoA. Very-long-chain acyl-CoA + NADP+ <=> Very-long-chain trans-2,3-dehydroacyl-CoA + NADPH + H+ (R10828, EC 1.3.1.93). Catalysed by very-long-chain enoyl-CoA reductase: FVRRES_00808.

## Modules complete in this genome
Fatty acid elongation in endoplasmic reticulum (M00415)
